# Ethylbenzene degradation (SMP0515328)

Organism: Kingella oralis ATCC 51147
Category: Metabolite Pathway / Metabolic
Propagated by homology from SMP0246345

## Description
Ethylbenzene degradation involves a sequence of enzymatic activities that allow bacteria to use ethylbenzene as both a carbon and energy source. Due to its hydrophobic nature, ethylbenzene can enter bacterial cells via passive diffusion across the cell membrane. Once inside, the enzyme ethylbenzene dehydrogenase activates ethylbenzene, converting it to (S)-1-phenylethanol, which is then transformed to acetophenone by (S)-1-phenylethanol dehydrogenase. Acetophenone is further converted to Benzoylacetyl-CoA, which enters the benzoate degradation route, where energy is generated and different compounds, including folate, are synthesised.

## Compounds and other labels in the diagram
Acetophenone; Acetyl-CoA; Benzoyl-CoA; Benzoyl acetyl-CoA; Diphosphoric acid; Ethylbenzene; NAD; NADH; Protein